# Carotenoid biosynthesis - Kitasatospora albolonga
KEGG pathway kab00906
Organism: Kitasatospora albolonga (Prokaryotes > Bacteria > Actinomycetota > Kitasatospora)
Genes are placed on KEGG's reference pathway by orthology. The organism may not use every step.
Class: Metabolism > Metabolism of terpenoids and polyketides

## Lycopene biosynthesis, geranylgeranyl-PP => lycopene (module M00097, complete in this genome)
1. Geranylgeranyl diphosphate => Prephytoene diphosphate. 2 Geranylgeranyl diphosphate <=> Diphosphate + Prephytoene diphosphate (R02065, EC 2.5.1.32). Catalysed by 15-cis-phytoene synthase: B7C62_00135, B7C62_32695.
2. Prephytoene diphosphate => 15-cis-Phytoene. Prephytoene diphosphate <=> Diphosphate + 15-cis-Phytoene (R04218, EC 2.5.1.32). Catalysed by 15-cis-phytoene synthase: B7C62_00135, B7C62_32695.
3. 15-cis-Phytoene => 15,9'-dicis-Phytofluene. Reaction R09653. No gene is listed for this step.
4. 15,9'-dicis-Phytofluene => 9,15,9'-tricis-zeta-Carotene. Reaction R09654. No gene is listed for this step.
5. 9,15,9'-tricis-zeta-Carotene => 9,9'-dicis-zeta-Carotene. Reaction R09655. No gene is listed for this step.
6. 9,9'-dicis-zeta-Carotene => 7,9,9'-tricis-Neurosporene. Reaction R09656. No gene is listed for this step.
7. 7,9,9'-tricis-Neurosporene => 7,9,7',9'-tetracis-Lycopene. Reaction R09658. No gene is listed for this step.
8. 7,9,7',9'-tetracis-Lycopene => Lycopene. Reaction R07512. No gene is listed for this step.
9. From the product of step 2: 15-cis-Phytoene => all-trans-Phytofluene. 15-cis-Phytoene + Acceptor <=> all-trans-Phytofluene + Reduced acceptor (R09692, EC 1.3.99.28, 1.3.99.29, 1.3.99.31). Catalysed by phytoene desaturase: B7C62_00130.
10. all-trans-Phytofluene => all-trans-zeta-Carotene. all-trans-Phytofluene + Acceptor <=> all-trans-zeta-Carotene + Reduced acceptor (R04787, EC 1.3.99.28, 1.3.99.29, 1.3.99.31). Catalysed by phytoene desaturase: B7C62_00130.
11. all-trans-zeta-Carotene => all-trans-Neurosporene. all-trans-zeta-Carotene + Reduced acceptor + Oxygen <=> all-trans-Neurosporene + 2 H2O + Acceptor (R04798, EC 1.3.99.26, 1.3.99.28, 1.3.99.31). Catalysed by phytoene desaturase: B7C62_00130.
12. all-trans-Neurosporene => Lycopene. all-trans-Neurosporene + Reduced acceptor + Oxygen <=> Lycopene + Acceptor + 2 H2O (R04800, EC 1.3.99.26, 1.3.99.31). Catalysed by phytoene desaturase: B7C62_00130.

## Zeaxanthin biosynthesis, lycopene => beta-carotene => zeaxanthin (module M01045, partly present)
1. Lycopene <=> gamma-Carotene (R05341, EC 5.5.1.19). Catalysed by lycopene beta-cyclase: B7C62_00155.
2. gamma-Carotene <=> beta-Carotene (R03824, EC 5.5.1.19). Catalysed by lycopene beta-cyclase: B7C62_00155.
3. beta-Carotene => beta-Cryptoxanthin. Reaction R07558. No gene is listed for this step.
4. beta-Cryptoxanthin => Zeaxanthin. Reaction R07559. No gene is listed for this step.

## Further reactions
delta-Carotene <=> alpha-Carotene (R06962, EC 5.5.1.19). Catalysed by lycopene beta-cyclase: B7C62_00155.
Prephytoene diphosphate => 15-cis-Phytoene. Prephytoene diphosphate <=> all-trans-Phytoene + Diphosphate (R07270, EC 2.5.1.32). Catalysed by 15-cis-phytoene synthase: B7C62_00135, B7C62_32695.
all-trans-Neurosporene <=> beta-Zeacarotene (R04801, EC 5.5.1.19). Catalysed by lycopene beta-cyclase: B7C62_00155.
beta-Zeacarotene <=> 7,8-Dihydro-beta-carotene (R07856, EC 5.5.1.19). Catalysed by lycopene beta-cyclase: B7C62_00155.
gamma-Carotene => Chlorobactene. gamma-Carotene + 2 Acceptor <=> Chlorobactene + 2 Reduced acceptor (R07541, EC 1.3.99.39). Catalysed by carotenoid phi-ring synthase / carotenoid chi-ring synthase: B7C62_00145.
beta-Carotene => beta-Isorenieratene. beta-Carotene + 2 Acceptor <=> beta-Isorenieratene + 2 Reduced acceptor (R07857, EC 1.3.99.39). Catalysed by carotenoid phi-ring synthase / carotenoid chi-ring synthase: B7C62_00145.
beta-Isorenieratene => Isorenieratene. beta-Isorenieratene + 2 Acceptor <=> Isorenieratene + 2 Reduced acceptor (R07858, EC 1.3.99.39). Catalysed by carotenoid phi-ring synthase / carotenoid chi-ring synthase: B7C62_00145.

## Modules complete in this genome
Lycopene biosynthesis, geranylgeranyl-PP => lycopene (M00097)
